A KEGG organism pathway
Organism: Deinococcus wulumuqiensis (Prokaryotes > Bacteria > Deinococcota > Deinococcus)
Projected from a reference pathway through KEGG orthologs, so not all of it need apply to this organism.

## Genes
* DVJ83_09095: RNA-binding protein [K03685; EC 3.1.26.3]
* DVJ83_08810: serine protein kinase RIO [K07178; EC 2.7.11.1]

The pathway described above: Ribosome biogenesis in eukaryotes - Deinococcus wulumuqiensis
KEGG pathway dwu03008
Class: Genetic Information Processing > Translation

Ribosomes are the cellular factories responsible for making proteins. In eukaryotes, ribosome biogenesis involves the production and correct assembly of four rRNAs and about 80 ribosomal proteins. It requires hundreds of factors not present in the mature particle. In the absence of these proteins, ribosome biogenesis is stalled and cell growth is terminated even under optimal growth conditions. The primary pre-rRNA transcript is assembled into the 90S pre-ribosome, which contains both 40S and 60S assembly factors. Within this complex, the pre-rRNA is cleaved. pre-60S ribosomes are subjected to several sequential processing steps in the nucleoplasm involving numerous assembly intermediates before it is exported to the cytoplasm and matured into the 60S ribosomal subunit. The pre-40S ribosome is matured to the small ribosomal subunit in the cytoplasm by cleavage.
